Organism: Shewanella bicestrii. Proteins placed by automatic annotation (unreviewed entries).

Member: 3-hydroxyisobutyrate dehydrogenase (EC 1.1.1.31). Genes: mmsB (CF168_07065, A0A220UKY3)
  3-hydroxy-2-methylpropanoate + NAD(+) = 2-methyl-3-oxopropanoate + NADH + H(+) [RHEA:17681]

Pathway: L-valine degradation (amino-acid degradation) in Shewanella bicestrii.
